Pentose and glucuronate interconversions in unclassified Roseburia (metagenomic species pangenome msp_0441)
Subsystem of Gut microbiome atlas model msp_0441, a genome-scale metabolic model of unclassified Roseburia (metagenomic species pangenome msp_0441). It holds 13 reactions.
The model file names no subsystems; reactions are grouped by the subsystem or pathway that their identifiers have in BiGG, VMH, KEGG or MetaCyc, so a group may be only a fragment of its pathway.

1. UTP:alpha-D-glucose-1-phosphate uridylyltransferase, EC 2.7.7.9
   UTP + Glucose-1-phosphate <=> PPi + UDP-glucose  (cytosol)

2. UDPglucose:NAD+ oxidoreductase, EC 1.1.1.22
   H2O + 2 NAD + UDP-glucose => 2 NADH + 3 H+ + UDPglucuronate  (cytosol)

3. D-xylose:NADP+ 1-oxidoreductase, EC 1.1.1.179
   NADP + Xylose <=> NADPH + H+ + D-Xylonolactone  (cytosol)

4. ATP:D-ribulose 5-phosphotransferase, EC 2.7.1.16, 2.7.1.47
   ATP + D-Ribulose => ADP + D-Ribulose5-phosphate  (cytosol)

5. ATP:D-xylulose 5-phosphotransferase, EC 2.7.1.17
   ATP + D-Lyxulose => ADP + D-Xylulose5-phosphate  (cytosol)

6. L-ribulose-5-phosphate 4-epimerase, EC 5.1.3.4
   L-ribulose-5-phosphate <=> D-Xylulose5-phosphate  (cytosol)

7. L-Arabitol:NAD+ 1-oxidoreductase, EC 1.1.1.21
   NADH + H+ + L-Arabinose => NAD + L-Lyxitol  (cytosol)

8. L-Arabitol:NADP+ 1-oxidoreductase, EC 1.1.1.21
   NADPH + H+ + L-Arabinose => NADP + L-Lyxitol  (cytosol)

9. L-Arabinose ketol-isomerase, EC 5.3.1.4
   L-Arabinose <=> L-Ribulose  (cytosol)

10. ATP:L-ribulose 5-phosphotransferase, EC 2.7.1.16
   ATP + L-Ribulose => ADP + L-ribulose-5-phosphate  (cytosol)

11. Xylitol:NAD+ 2-oxidoreductase (D-xylulose-forming), EC 1.1.1.9
   NADH + H+ + D-Lyxulose => NAD + Xylitol  (cytosol)

12. ATP:L-rhamnulose 1-phosphotransferase, EC 2.7.1.5
   ATP + L-Lyxulose <=> ADP + L-Xylulose 1-phosphate  (cytosol)

13. L-Xylulose 1-phosphate lactaldehyde-lyase, EC 4.1.2.19
   L-Xylulose 1-phosphate => Glycerone-phosphate + Glycolaldehyde  (cytosol)